# Lipoic acid metabolism - Streptomyces scabiei
KEGG pathway scb00785
Organism: Streptomyces scabiei (Prokaryotes > Bacteria > Actinomycetota > Streptomyces)
Derived from the reference map by orthology, which does not show that the pathway is active here.
Class: Metabolism > Metabolism of cofactors and vitamins

Pyruvate oxidation, pyruvate => acetyl-CoA (module M00307, complete in this genome)
Step 1: Pyruvate + Thiamin diphosphate => 2-(alpha-Hydroxyethyl)thiamine diphosphate. Pyruvate + Thiamin diphosphate <=> 2-(alpha-Hydroxyethyl)thiamine diphosphate + CO2 (R00014, EC 1.2.4.1). Catalysed by pyruvate dehydrogenase E1 component: SCAB_67031, SCAB_64301.
Step 2: 2-(alpha-Hydroxyethyl)thiamine diphosphate + Enzyme N6-(lipoyl)lysine <=> [Dihydrolipoyllysine-residue acetyltransferase] S-acetyldihydrolipoyllysine + Thiamin diphosphate (R03270, EC 1.2.4.1). Catalysed by pyruvate dehydrogenase E1 component: SCAB_67031, SCAB_64301.
Step 3: [Dihydrolipoyllysine-residue acetyltransferase] S-acetyldihydrolipoyllysine => Acetyl-CoA + Enzyme N6-(dihydrolipoyl)lysine. Acetyl-CoA + Enzyme N6-(dihydrolipoyl)lysine <=> CoA + [Dihydrolipoyllysine-residue acetyltransferase] S-acetyldihydrolipoyllysine (R02569, EC 2.3.1.12). Catalysed by pyruvate dehydrogenase E2 component (dihydrolipoyllysine-residue acetyltransferase): SCAB_67051.
* Alternative to steps 1-3: Pyruvate => Acetyl-CoA. Pyruvate + CoA + NAD+ <=> Acetyl-CoA + CO2 + NADH + H+ (R00209, EC 1.2.1.104). Catalysed by pyruvate dehydrogenase E1 component: SCAB_67031, SCAB_64301; dihydrolipoyl dehydrogenase: SCAB_67061; pyruvate dehydrogenase E2 component (dihydrolipoyllysine-residue acetyltransferase): SCAB_67051.
Step 4: Enzyme N6-(dihydrolipoyl)lysine <=> Enzyme N6-(lipoyl)lysine. Enzyme N6-(dihydrolipoyl)lysine + NAD+ <=> Enzyme N6-(lipoyl)lysine + NADH + H+ (R07618, EC 1.8.1.4). Catalysed by dihydrolipoyl dehydrogenase: SCAB_67061.

Lipoic acid biosynthesis, plants and bacteria, octanoyl-ACP => dihydrolipoyl-E2/H (module M00881, complete in this genome)
Step 1: Octanoyl-[acp] => [Lipoyl-carrier protein E2]-N6-octanoyl-L-lysine. Octanoyl-[acp] + Lipoyl-carrier protein E2 <=> [Lipoyl-carrier protein E2]-N6-octanoyl-L-lysine + Acyl-carrier protein (R12427, EC 2.3.1.181). Catalysed by lipoyl(octanoyl) transferase: lipB (SCAB_66931).
Step 2: [Lipoyl-carrier protein E2]-N6-octanoyl-L-lysine => Enzyme N6-(dihydrolipoyl)lysine. [Lipoyl-carrier protein E2]-N6-octanoyl-L-lysine + [Fe-S] cluster scaffold protein carrying a [4Fe-4S]2+ cluster + 2 S-Adenosyl-L-methionine + 2 Reduced [2Fe-2S] ferredoxin + 8 H+ <=> Enzyme N6-(dihydrolipoyl)lysine + [Fe-S] cluster scaffold protein + 2 Hydrogen sulfide + 4 Fe2+ + 2 L-Methionine + 2 5'-Deoxyadenosine + 2 Oxidized [2Fe-2S] ferredoxin (R12423, EC 2.8.1.8). Catalysed by lipoyl synthase: lipA (SCAB_66921).
Step 3: From the substrate of step 1: Octanoyl-[acp] => [Glycine cleavage system H]-N6-octanoyl-L-lysine. Octanoyl-[acp] + Glycine cleavage system H <=> [Glycine cleavage system H]-N6-octanoyl-L-lysine + Acyl-carrier protein (R12428, EC 2.3.1.181). Catalysed by lipoyl(octanoyl) transferase: lipB.
Step 4: [Glycine cleavage system H]-N6-octanoyl-L-lysine => Dihydrolipoylprotein. [Glycine cleavage system H]-N6-octanoyl-L-lysine + [Fe-S] cluster scaffold protein carrying a [4Fe-4S]2+ cluster + 2 S-Adenosyl-L-methionine + 2 Reduced [2Fe-2S] ferredoxin + 8 H+ <=> Dihydrolipoylprotein + [Fe-S] cluster scaffold protein + 2 Hydrogen sulfide + 4 Fe2+ + 2 L-Methionine + 2 5'-Deoxyadenosine + 2 Oxidized [2Fe-2S] ferredoxin (R12424, EC 2.8.1.8). Catalysed by lipoyl synthase: lipA.

Glycine cleavage system (module M00621, complete in this genome)
Step 1: Glycine + Lipoylprotein <=> [Protein]-S8-aminomethyldihydrolipoyllysine + CO2 (R03425, EC 1.4.4.2). Catalysed by glycine cleavage system P protein (glycine dehydrogenase): SCAB_76331.
Step 2: [Protein]-S8-aminomethyldihydrolipoyllysine + Tetrahydrofolate <=> Dihydrolipoylprotein + 5,10-Methylenetetrahydrofolate + Ammonia (R04125, EC 2.1.2.10). Catalysed by glycine cleavage system T protein (aminomethyltransferase): gcvT (SCAB_27461).
Step 3: Dihydrolipoylprotein <=> Lipoylprotein. Dihydrolipoylprotein + NAD+ <=> Lipoylprotein + NADH + H+ (R03815, EC 1.8.1.4). Catalysed by dihydrolipoyl dehydrogenase: SCAB_67061.
Step 4: From the substrate of step 2: Glycine + Tetrahydrofolate => Ammonia + 5,10-Methylenetetrahydrofolate. Glycine + Tetrahydrofolate + NAD+ <=> 5,10-Methylenetetrahydrofolate + Ammonia + CO2 + NADH + H+ (R01221, EC 1.4.1.27). Catalysed by glycine cleavage system P protein (glycine dehydrogenase): SCAB_76331; dihydrolipoyl dehydrogenase: SCAB_67061; glycine cleavage system T protein (aminomethyltransferase): gcvT; glycine cleavage system H protein: gcvH (SCAB_27481).

Further reactions
* Links Enzyme N6-(dihydrolipoyl)lysine + 2-Methylpropanoyl-CoA and [Dihydrolipoyllysine-residue (2-methylpropanoyl)transferase] S-(2-methylpropanoyl)dihydrolipoyllysine. 2-Methylpropanoyl-CoA + Enzyme N6-(dihydrolipoyl)lysine <=> CoA + [Dihydrolipoyllysine-residue (2-methylpropanoyl)transferase] S-(2-methylpropanoyl)dihydrolipoyllysine (R02662, EC 2.3.1.168). Catalysed by 2-oxoisovalerate dehydrogenase E2 component (dihydrolipoyl transacylase): SCAB_87761, bkdH (SCAB_45161), bkdC (SCAB_45291).
* Links Enzyme N6-(dihydrolipoyl)lysine + (S)-2-Methylbutanoyl-CoA and [Dihydrolipoyllysine-residue (2-methylpropanoyl)transferase] S-(2-methylbutanoyl)dihydrolipoyllysine. (S)-2-Methylbutanoyl-CoA + Enzyme N6-(dihydrolipoyl)lysine <=> CoA + [Dihydrolipoyllysine-residue (2-methylpropanoyl)transferase] S-(2-methylbutanoyl)dihydrolipoyllysine (R03174, EC 2.3.1.168). Catalysed by 2-oxoisovalerate dehydrogenase E2 component (dihydrolipoyl transacylase): SCAB_87761, bkdH, bkdC.
* Links Enzyme N6-(dihydrolipoyl)lysine + 3-Methylbutanoyl-CoA and [Dihydrolipoyllysine-residue (2-methylpropanoyl)transferase] S-(3-methylbutanoyl)dihydrolipoyllysine. 3-Methylbutanoyl-CoA + Enzyme N6-(dihydrolipoyl)lysine <=> CoA + [Dihydrolipoyllysine-residue (2-methylpropanoyl)transferase] S-(3-methylbutanoyl)dihydrolipoyllysine (R04097, EC 2.3.1.168). Catalysed by 2-oxoisovalerate dehydrogenase E2 component (dihydrolipoyl transacylase): SCAB_87761, bkdH, bkdC.
* 2-Oxoglutarate + Thiamin diphosphate => 3-Carboxy-1-hydroxypropyl-ThPP. 2-Oxoglutarate + Thiamin diphosphate <=> 3-Carboxy-1-hydroxypropyl-ThPP + CO2 (R00621, EC 1.2.4.2). Catalysed by multifunctional 2-oxoglutarate metabolism enzyme: SCAB_29781.
* 3-Carboxy-1-hydroxypropyl-ThPP + Enzyme N6-(lipoyl)lysine <=> [Dihydrolipoyllysine-residue succinyltransferase] S-succinyldihydrolipoyllysine + Thiamin diphosphate (R03316, EC 1.2.4.2). Catalysed by multifunctional 2-oxoglutarate metabolism enzyme: SCAB_29781.
* Links Thiamin diphosphate + 3-Methyl-2-oxobutanoic acid and 2-Methyl-1-hydroxypropyl-ThPP. 3-Methyl-2-oxobutanoic acid + Thiamin diphosphate <=> 2-Methyl-1-hydroxypropyl-ThPP + CO2 (R07599, EC 1.2.4.4). Catalysed by 2-oxoisovalerate dehydrogenase E1 component subunit alpha: bkdA (SCAB_45311), bkdF (SCAB_45181), pdhA (SCAB_87741); 2-oxoisovalerate dehydrogenase E1 component subunit beta: bkdG (SCAB_45171), pdhB (SCAB_87751), bkdB (SCAB_45301).
* Links 2-Methyl-1-hydroxypropyl-ThPP + Enzyme N6-(lipoyl)lysine and Thiamin diphosphate + [Dihydrolipoyllysine-residue (2-methylpropanoyl)transferase] S-(2-methylpropanoyl)dihydrolipoyllysine. 2-Methyl-1-hydroxypropyl-ThPP + Enzyme N6-(lipoyl)lysine <=> [Dihydrolipoyllysine-residue (2-methylpropanoyl)transferase] S-(2-methylpropanoyl)dihydrolipoyllysine + Thiamin diphosphate (R07600, EC 1.2.4.4). Catalysed by 2-oxoisovalerate dehydrogenase E1 component subunit alpha: bkdA, bkdF, pdhA; 2-oxoisovalerate dehydrogenase E1 component subunit beta: bkdG, pdhB, bkdB.
* Links Thiamin diphosphate + 4-Methyl-2-oxopentanoate and 3-Methyl-1-hydroxybutyl-ThPP. 4-Methyl-2-oxopentanoate + Thiamin diphosphate <=> 3-Methyl-1-hydroxybutyl-ThPP + CO2 (R07601, EC 1.2.4.4). Catalysed by 2-oxoisovalerate dehydrogenase E1 component subunit alpha: bkdA, bkdF, pdhA; 2-oxoisovalerate dehydrogenase E1 component subunit beta: bkdG, pdhB, bkdB.
* Links 3-Methyl-1-hydroxybutyl-ThPP + Enzyme N6-(lipoyl)lysine and Thiamin diphosphate + [Dihydrolipoyllysine-residue (2-methylpropanoyl)transferase] S-(3-methylbutanoyl)dihydrolipoyllysine. 3-Methyl-1-hydroxybutyl-ThPP + Enzyme N6-(lipoyl)lysine <=> [Dihydrolipoyllysine-residue (2-methylpropanoyl)transferase] S-(3-methylbutanoyl)dihydrolipoyllysine + Thiamin diphosphate (R07602, EC 1.2.4.4). Catalysed by 2-oxoisovalerate dehydrogenase E1 component subunit alpha: bkdA, bkdF, pdhA; 2-oxoisovalerate dehydrogenase E1 component subunit beta: bkdG, pdhB, bkdB.
* Links Thiamin diphosphate + (S)-3-Methyl-2-oxopentanoic acid and 2-Methyl-1-hydroxybutyl-ThPP. (S)-3-Methyl-2-oxopentanoic acid + Thiamin diphosphate <=> 2-Methyl-1-hydroxybutyl-ThPP + CO2 (R07603, EC 1.2.4.4). Catalysed by 2-oxoisovalerate dehydrogenase E1 component subunit alpha: bkdA, bkdF, pdhA; 2-oxoisovalerate dehydrogenase E1 component subunit beta: bkdG, pdhB, bkdB.
* Links 2-Methyl-1-hydroxybutyl-ThPP + Enzyme N6-(lipoyl)lysine and Thiamin diphosphate + [Dihydrolipoyllysine-residue (2-methylpropanoyl)transferase] S-(2-methylbutanoyl)dihydrolipoyllysine. 2-Methyl-1-hydroxybutyl-ThPP + Enzyme N6-(lipoyl)lysine <=> [Dihydrolipoyllysine-residue (2-methylpropanoyl)transferase] S-(2-methylbutanoyl)dihydrolipoyllysine + Thiamin diphosphate (R07604, EC 1.2.4.4). Catalysed by 2-oxoisovalerate dehydrogenase E1 component subunit alpha: bkdA, bkdF, pdhA; 2-oxoisovalerate dehydrogenase E1 component subunit beta: bkdG, pdhB, bkdB.
* [Dihydrolipoyllysine-residue succinyltransferase] S-succinyldihydrolipoyllysine => Succinyl-CoA + Enzyme N6-(dihydrolipoyl)lysine. Succinyl-CoA + Enzyme N6-(dihydrolipoyl)lysine <=> CoA + [Dihydrolipoyllysine-residue succinyltransferase] S-succinyldihydrolipoyllysine (R02570, EC 2.3.1.61). Catalysed by multifunctional 2-oxoglutarate metabolism enzyme: SCAB_29781.

Modules complete in this genome
* Glycine cleavage system (M00621)
* Pyruvate oxidation, pyruvate => acetyl-CoA (M00307)
* Lipoic acid biosynthesis, plants and bacteria, octanoyl-ACP => dihydrolipoyl-E2/H (M00881)
